Gamma-glutamyl cycle

Organism: Hordeum vulgare
Source: Plant Reactome R-HVU-1119342

Inferred computationally, by protein orthology, from the curated rice pathway; names of forms and residue numbers follow that pathway's proteins.

Parent pathway: Cofactor biosyntheses

Steps (the source gives no order):

Step 1. 5-oxoprolinase (ATP-hydrolysing)
Reaction: OPRO + H2O + ATP -> L-Glu + Pi + ADP
Location: cytosol
Catalysed by: LOC123404053, 5-oxoprolinase (ATP-hydrolyzing) activity (EC 3.5.2.9)
Where:
  OPRO = 5-oxo-L-prolinate
  L-Glu = L-glutamate(1-)

Step 2. glutathione synthetase
Reaction: gGluCys + ATP + Gly -> GSH + Pi + ADP
Location: cytosol
Catalysed by: Glutathione synthase., glutathione synthase activity (EC 6.3.2.3)
Where:
  gGluCys = L-gamma-glutamyl-L-cysteinate(1-)
  Gly = glycine zwitterion
  GSH = glutathionate(1-)
  Glutathione synthase. = any of HORVU.MOREX.r3.5HG0447100, LOC123412178

Participating genes (3): HORVU.MOREX.r3.5HG0447100, LOC123404053, LOC123412178